Base excision repair - Acinetobacter shaoyimingii
KEGG pathway asha03410
Organism: Acinetobacter shaoyimingii (Prokaryotes > Bacteria > other Gammaproteobacteria > Acinetobacter)
Projected from a reference pathway through KEGG orthologs, so not all of it need apply to this organism.
Class: Genetic Information Processing > Replication and repair

[Genes]
- nth (G8E00_05115): endonuclease III [K10773; EC 3.2.2.-, 4.2.99.18]
- ung (G8E00_09495): uracil-DNA glycosylase [K03648; EC 3.2.2.27]
- mutY (G8E00_15895): A/G-specific adenine glycosylase [K03575; EC 3.2.2.31]
- mutM (G8E00_13050): bifunctional DNA-formamidopyrimidine glycosylase/DNA-(apurinic or apyrimidinic site) lyase [K10563; EC 3.2.2.23, 4.2.99.18]
- G8E00_15910: DNA-3-methyladenine glycosylase I [K01246; EC 3.2.2.20]
- xth (G8E00_00820): exodeoxyribonuclease III [K01142; EC 3.1.11.2]
- polA (G8E00_03365): DNA polymerase I [K02335; EC 2.7.7.7]
- recJ (G8E00_00960): single-stranded-DNA-specific exonuclease RecJ [K07462; EC 3.1.-.-]
- ligA (G8E00_12830): NAD-dependent DNA ligase LigA [K01972; EC 6.5.1.2]
